Organism: Phyllostachys edulis
Source: MapMan bin assignment (PLAZA 5.0)

Genes assigned to this bin (2):
- PH02Gene05147
- PH02Gene42758

MapMan bin: Photosynthesis > photophosphorylation > ATP synthase complex > assembly > assembly factor (BFA3)
Identifier: 1.1.9.3.3
Parent bin: Photosynthesis > photophosphorylation > ATP synthase complex > assembly
